# Planctomycetes bacterium HG66A1

Carbohydrate-active enzymes of this genome, by CAZy family (locus or protein name [GenBank protein]).
Taxonomy ID: 2527967
Lineage: cellular organisms; Bacteria; Pseudomonadati; PVC group; Planctomycetota; unclassified Planctomycetota
Glycoside Hydrolases (GH) in 55 proteins; GlycosylTransferases (GT) in 56 proteins; Polysaccharide Lyases (PL) in 6 proteins; Carbohydrate Esterases (CE) in 14 proteins; Carbohydrate-Binding Modules (CBM) in 14 proteins

GH5 (1): HG66A1_06100 [QDT18848.1]
GH10 (1): HG66A1_06360 [QDT18873.1]
GH13 (3): HG66A1_26430 (AmS) [QDT20853.1]; HG66A1_20660 (Glgx_2) [QDT20281.1]; HG66A1_14220 (GtfA) [QDT19654.1]
GH33 (10): HG66A1_33860 [QDT21583.1]; HG66A1_15820 [QDT19814.1]; HG66A1_29680 [QDT21170.1]; HG66A1_02630 (Neda_1) [QDT18502.1]; HG66A1_14910 (Neda_2) [QDT19723.1]; HG66A1_24410 (Neda_4) [QDT20653.1]; HG66A1_26810 (Neda_5) [QDT20890.1]; HG66A1_32810 [QDT21480.1]; HG66A1_33130 (NanB) [QDT21511.1]; HG66A1_18150 (Neda_3) [QDT20030.1]
GH43 (1): HG66A1_12970 [QDT19532.1]
GH57 (1): HG66A1_45480 (AmyA) [QDT22738.1]
GH77 (1): HG66A1_52030 (MalQ) [QDT23386.1]
GH99 (1): HG66A1_22370 [QDT20451.1]
GH105 (1): HG66A1_01500 (YesR) (fragment) [QDT18391.1]
GH141 (1): HG66A1_16090 [QDT19841.1]
GH165 (9): HG66A1_41640 [QDT22357.1]; HG66A1_07400 [QDT18977.1]; HG66A1_13200 [QDT19555.1]; HG66A1_22500 [QDT20464.1]; HG66A1_45440 [QDT22734.1]; HG66A1_50080 [QDT23192.1]; HG66A1_18970 [QDT20112.1]; HG66A1_18270 [QDT20042.1]; HG66A1_07380 [QDT18975.1]
GH171 (1): HG66A1_04360 (Estb_1) [QDT18674.1]
GH177 (5): HG66A1_51420 (Iolg_14) [QDT23325.1]; HG66A1_47180 (Idha_2) [QDT22907.1]; HG66A1_41660 (Iolg_10) [QDT22359.1]; HG66A1_07770 (Iolg_4) [QDT19013.1]; HG66A1_06250 (Iolg_3) [QDT18862.1]
GH195 (1): HG66A1_35960 [QDT21793.1]
GHnc (10): HG66A1_32510 [QDT21450.1]; HG66A1_33470 [QDT21545.1]; HG66A1_04590 [QDT18697.1]; HG66A1_43740 [QDT22566.1]; HG66A1_00310 [QDT18272.1]; HG66A1_14940 [QDT19726.1]; HG66A1_41320 [QDT22325.1]; HG66A1_01910 [QDT18432.1]; HG66A1_28440 [QDT21051.1]; HG66A1_27710 [QDT20979.1]
GT2 (18): HG66A1_47980 [QDT22987.1]; HG66A1_27570 [QDT20965.1]; HG66A1_25260 [QDT20737.1]; HG66A1_32930 [QDT21492.1]; HG66A1_14120 (HyaD) [QDT19644.1]; HG66A1_28180 [QDT21025.1]; HG66A1_06670 (Suns_1) [QDT18904.1]; HG66A1_43210 (WfgD) [QDT22513.1]; HG66A1_47970 (WbbL) [QDT22986.1]; HG66A1_24670 [QDT20678.1]; HG66A1_46140 (Pgac_2) [QDT22803.1]; HG66A1_06680 (Kfoc_1) [QDT18905.1]; HG66A1_24760 [QDT20687.1]; HG66A1_44890 (Pgac_1) [QDT22680.1]; HG66A1_39870 [QDT22180.1]; HG66A1_26900 [QDT20899.1]; HG66A1_58680 (Arnc_2) [QDT24042.1]; HG66A1_06490 (Arnc_1) [QDT18886.1]
GT2+GT2 (1): HG66A1_54840 (Suns_2) [QDT23662.1]
GT2+GT4 (1): HG66A1_45630 (Kfoc_2) [QDT22753.1]
GT4 (14): HG66A1_02680 (KanF) [QDT18507.1]; HG66A1_32890 (Tuac_1) [QDT21488.1]; HG66A1_21590 (Epsf_2) [QDT20373.1]; HG66A1_54880 (Tuac_2) [QDT23666.1]; HG66A1_09830 (PglH) [QDT19219.1]; HG66A1_58280 (Kane_1) [QDT24002.1]; HG66A1_49480 (PimC) [QDT23134.1]; HG66A1_50730 (MshA) [QDT23256.1]; HG66A1_32870 (Epsf_3) [QDT21486.1]; HG66A1_47960 (YkvP) [QDT22985.1]; HG66A1_29020 (EpsD) [QDT21109.1]; HG66A1_63400 (Kane_2) [QDT24506.1]; HG66A1_26440 (MfpsA) [QDT20854.1]; HG66A1_54850 [QDT23663.1]
GT5 (1): HG66A1_45500 (GlgA) [QDT22740.1]
GT9 (2): HG66A1_06640 (Rfaf_1) [QDT18901.1]; HG66A1_25680 (Rfaf_2) [QDT20779.1]
GT19 (1): HG66A1_04720 [QDT18710.1]
GT28 (1): HG66A1_25100 (MurG) [QDT20721.1]
GT30 (1): HG66A1_21220 (WaaA) [QDT20336.1]
GT35 (2): HG66A1_20670 (Malp_2) (fragment) [QDT20282.1]; HG66A1_09440 (Malp_1) [QDT19180.1]
GT41 (1): HG66A1_02890 (Yrrb_1) [QDT18528.1]
GT81 (1): HG66A1_14230 (GpgS) [QDT19655.1]
GT84+GH189+GH94 (1): HG66A1_26320 (ChbP) [QDT20842.1]
GT87 (1): HG66A1_00430 [QDT18284.1]
GT119 (2): HG66A1_35470 (MrdB) [QDT21744.1]; HG66A1_25090 (FtsW) [QDT20720.1]
GT121 (2): HG66A1_17300 [QDT19957.1]; HG66A1_12270 (fragment) [QDT19462.1]
GTnc (5): HG66A1_47100 [QDT22899.1]; HG66A1_17460 [QDT19973.1]; HG66A1_48920 (CotsA) [QDT23079.1]; HG66A1_62980 [QDT24466.1]; HG66A1_32910 [QDT21490.1]
PL6 (1): HG66A1_37420 (CslB) [QDT21937.1]
PL9 (1): HG66A1_36390 [QDT21836.1]
PL10 (2): HG66A1_36920 [QDT21887.1]; HG66A1_47220 [QDT22911.1]
PL12 (1): HG66A1_01940 (HepC) [QDT18435.1]
PLnc (1): HG66A1_17820 [QDT20009.1]
CE7 (1): HG66A1_51020 (Axe7a_1) [QDT23285.1]
CE9 (1): HG66A1_46190 (NagA) [QDT22808.1]
CE11 (1): HG66A1_06320 (LpxC) [QDT18869.1]
CE12 (1): HG66A1_06110 (YesY) [QDT18849.1]
CE14 (3): HG66A1_23260 (Mca_1) [QDT20540.1]; HG66A1_37100 (Mshb_2) [QDT21905.1]; HG66A1_60870 (Mca_3) [QDT24255.1]
CE15 (1): HG66A1_03500 [QDT18589.1]
CE19 (1): HG66A1_21970 [QDT20411.1]
CEnc (5): HG66A1_29580 [QDT21160.1]; HG66A1_16800 [QDT19911.1]; HG66A1_23870 [QDT20599.1]; HG66A1_64490 [QDT24614.1]; HG66A1_00270 [QDT18268.1]
CBM2+GH8+CBM2 (1): HG66A1_16040 [QDT19836.1]
CBM38 (1): HG66A1_05480 [QDT18786.1]
CBM47 (2): HG66A1_37120 [QDT21907.1]; HG66A1_26350 [QDT20845.1]
CBM48 (1): HG66A1_38130 [QDT22007.1]
CBM48+GH13 (5): HG66A1_37890 (Glgx_4) [QDT21983.1]; HG66A1_16870 (Glgx_1) [QDT19918.1]; HG66A1_26420 (TreZ) [QDT20852.1]; HG66A1_35710 (Glgx_3) [QDT21768.1]; HG66A1_24280 (GlgB) [QDT20640.1]
CBM50+CBM50 (2): HG66A1_21620 [QDT20376.1]; HG66A1_24250 [QDT20637.1]
CBM51 (1): HG66A1_37030 [QDT21898.1]
CBMnc (1): HG66A1_62990 [QDT24467.1]